Clusters of the STRING functional association network
Organism: Anopheles epiroticus

Cytosolic large ribosomal subunit, and Cytosolic small ribosomal subunit: A0A182NZR8 (Uncharacterized protein); A0A182P0B6 (Uncharacterized protein); A0A182P1J3 (Uncharacterized protein); A0A182P294 (Ribosomal protein L37); A0A182P5B7 (40S ribosomal protein S12); A0A182P738 (40S ribosomal protein S8); A0A182P8F8 (40S ribosomal protein S20); A0A182P9F6 (40S ribosomal protein S16); A0A182P9T0 (60S ribosomal protein L13); A0A182PC62 (Ribosomal_L18e/L15P domain-containing protein); A0A182PC79 (60S ribosomal protein L27); A0A182PD87 (60S ribosomal protein L9); A0A182PGU9 (40S ribosomal protein S23); A0A182PLI2 (Ribosomal protein L19); A0A182PMV2 (60S ribosomal protein L29); A0A182PTB6 (40S ribosomal protein S25); A0A182PVP9 (Uncharacterized protein); A0A182PVV8 (Ribosomal_L28e domain-containing protein); A0A182PY49 (Uncharacterized protein); A0A240PK66 (Uncharacterized protein)
Ribosomal protein L23/L15e core domain superfamily, and GTP hydrolysis and joining of the 60S ribosomal subunit: A0A182P512 (Uncharacterized protein); A0A182P7A9 (40S ribosomal protein S2); A0A182P931 (60S acidic ribosomal protein P0); A0A182P9I1 (Uncharacterized protein); A0A182PA18 (Uncharacterized protein); A0A182PAE9 (60S ribosomal protein L26); A0A182PHE4 (40S ribosomal protein S24); A0A182PND4 (Uncharacterized protein); A0A182PP14 (Uncharacterized protein); A0A182PQD7 (40S ribosomal protein S30); A0A182PS49 (40S ribosomal protein S28); A0A182PVG3 (Ribosomal protein L15); A0A240PN99 (Ribosomal_L18e/L15P domain-containing protein)
Cytosolic small ribosomal subunit, and Cytosolic large ribosomal subunit: A0A182P0B0 (40S ribosomal protein S3a); A0A182P0S4 (Uncharacterized protein); A0A182P1F3 (40S ribosomal protein S26); A0A182P2B0 (60S ribosomal protein L38); A0A182P8C9 (60S ribosomal protein L24); A0A182P8F7 (40S ribosomal protein S7); A0A182P8L2 (40S ribosomal protein S5); A0A182PC37 (60S ribosomal protein L6); A0A182PDQ8 (40S ribosomal protein S27); A0A182PEL6 (60S ribosomal protein L4); A0A182PH62 (40S ribosomal protein S13); A0A182PJA5 (40S ribosomal protein S19); A0A182PNU4 (40S ribosomal protein S9); A0A182PSZ7 (40S ribosomal protein S17); A0A182PZ17 (40S ribosomal protein S21); A0A240PM32 (Uncharacterized protein); A0A240PPL8 (40S ribosomal protein S27a)
Cytosolic small ribosomal subunit, and Ribosomal protein L24e-related: A0A182P0B0 (40S ribosomal protein S3a); A0A182P0S4 (Uncharacterized protein); A0A182P1F3 (40S ribosomal protein S26); A0A182P2B0 (60S ribosomal protein L38); A0A182P8C9 (60S ribosomal protein L24); A0A182P8F7 (40S ribosomal protein S7); A0A182PDQ8 (40S ribosomal protein S27); A0A182PEL6 (60S ribosomal protein L4); A0A182PH62 (40S ribosomal protein S13); A0A182PJA5 (40S ribosomal protein S19)
Mixed, incl. Ribosomal protein S5/S7, and Ribosomal protein S4/S9: A0A182P8L2 (40S ribosomal protein S5); A0A182PC37 (60S ribosomal protein L6); A0A182PNU4 (40S ribosomal protein S9); A0A182PSZ7 (40S ribosomal protein S17); A0A182PZ17 (40S ribosomal protein S21); A0A240PM32 (Uncharacterized protein); A0A240PPL8 (40S ribosomal protein S27a)
Mixed, incl. Ribosomal protein S2, and Ribosomal protein L13: A0A182PBR0 (60S ribosomal protein L18a); A0A182PG27 (Uncharacterized protein); A0A182PIQ5 (40S ribosomal protein S4); A0A182PQ07 (60S ribosomal protein L36); A0A182PS91 (40S ribosomal protein SA); A0A182PVY4 (Uncharacterized protein)
Ribosomal protein L12/P1/P2 family, and Ribosomal protein L7Ae/L30e/S12e/Gadd45: A0A182P5K5 (Ribosomal_L14e domain-containing protein); A0A182P768 (Ribosomal_L7Ae domain-containing protein); A0A182PAA1 (Uncharacterized protein); A0A182PCX7 (60S ribosomal protein LP1); A0A182PH51 (60S ribosomal protein L3); A0A182PV36 (Ribosomal_L7Ae domain-containing protein)
Mixed, incl. Plectin/S10 domain, and Ribosomal protein S8: A0A182P785 (Uncharacterized protein); A0A182PB26 (40S ribosomal protein S15A); A0A182PLK4 (S10_plectin domain-containing protein); A0A182PS38 (Kazal-like domain-containing protein); A0A182PSG2 (Uncharacterized protein)
Eukaryotic translation elongation factor 1 complex: A0A182P0C0 (Elongation factor 1-alpha); A0A182P3W1 (TCTP domain-containing protein); A0A182P8D8 (Uncharacterized protein); A0A182PD75 (Uncharacterized protein); A0A182PQJ0 (Elongation factor 1-alpha)
Mixed, incl. Parkin co-regulated protein, and CFA20 domain: A0A182P0N3 (Tubulin alpha chain); A0A182P2Y1 (Uncharacterized protein); A0A182P2Y2 (Uncharacterized protein); A0A182P782 (Uncharacterized protein); A0A182PBS6 (Transgelin); A0A182PM89 (DUF667 domain-containing protein); A0A182PTT4 (Tubulin beta chain)
Signal recognition particle: A0A182PD57 (Signal recognition particle subunit SRP68); A0A182PIN3 (Uncharacterized protein); SRP54 (Signal recognition particle 54 kDa protein); A0A182PQE4 (Signal recognition particle 9 kDa protein); A0A182PQW1 (Signal recognition particle subunit SRP72)
Translation preinitiation complex, and Eukaryotic translation initiation factor 4F complex: A0A182NZI9 (S1 motif domain-containing protein); A0A182P0M6 (MIF4G domain-containing protein); A0A182P0Q0 (Eukaryotic translation initiation factor 3 subunit K); A0A182P1J5 (Eukaryotic translation initiation factor 3 subunit B); A0A182P600 (Uncharacterized protein); A0A182P791 (Uncharacterized protein); A0A182P7T6 (RRM domain-containing protein); A0A182P928 (Uncharacterized protein); A0A182P9X5 (Eukaryotic translation initiation factor 3 subunit G); A0A182PAC3 (Uncharacterized protein); A0A182PAH3 (Uncharacterized protein); A0A182PAP6 (MIF4G domain-containing protein); A0A182PB89 (SUI1 domain-containing protein); A0A182PBQ7 (Eukaryotic translation initiation factor 3 subunit M); A0A182PD58 (Uncharacterized protein); A0A182PDT0 (Eukaryotic translation initiation factor 3 subunit L); A0A182PE45 (RRM domain-containing protein); A0A182PFG5 (S1-like domain-containing protein); A0A182PFI1 (Uncharacterized protein); A0A182PGA6 (RRM domain-containing protein); A0A182PI91 (W2 domain-containing protein); A0A182PII8 (Eukaryotic translation initiation factor 3 subunit E); A0A182PL33 (Uncharacterized protein); A0A182PMU6 (Eukaryotic translation initiation factor 3 subunit I); A0A182PMV3 (Eukaryotic translation initiation factor 3 subunit J); A0A182PNE5 (Uncharacterized protein); A0A182PNF4 (Eukaryotic translation initiation factor 3 subunit C); A0A182PP32 (eIF2B_5 domain-containing protein); A0A182PPE4 (Uncharacterized protein); A0A182PR01 (Eukaryotic translation initiation factor 3 subunit F); A0A182PTH2 (Eukaryotic translation initiation factor 3 subunit D); A0A182PTH5 (Eukaryotic translation initiation factor 3 subunit A); A0A182PU48 (Eukaryotic translation initiation factor 3 subunit H); A0A240PPM6 (MPN domain-containing protein)
Translation preinitiation complex, and Antiviral mechanism by IFN-stimulated genes: A0A182NZI9 (S1 motif domain-containing protein); A0A182P0M6 (MIF4G domain-containing protein); A0A182P0Q0 (Eukaryotic translation initiation factor 3 subunit K); A0A182P1J5 (Eukaryotic translation initiation factor 3 subunit B); A0A182P600 (Uncharacterized protein); A0A182P7T6 (RRM domain-containing protein); A0A182P928 (Uncharacterized protein); A0A182P9X5 (Eukaryotic translation initiation factor 3 subunit G); A0A182PAC3 (Uncharacterized protein); A0A182PAP6 (MIF4G domain-containing protein); A0A182PB89 (SUI1 domain-containing protein); A0A182PBQ7 (Eukaryotic translation initiation factor 3 subunit M); A0A182PD58 (Uncharacterized protein); A0A182PDT0 (Eukaryotic translation initiation factor 3 subunit L); A0A182PE45 (RRM domain-containing protein); A0A182PFG5 (S1-like domain-containing protein); A0A182PFI1 (Uncharacterized protein); A0A182PI91 (W2 domain-containing protein); A0A182PII8 (Eukaryotic translation initiation factor 3 subunit E); A0A182PL33 (Uncharacterized protein); A0A182PMU6 (Eukaryotic translation initiation factor 3 subunit I); A0A182PMV3 (Eukaryotic translation initiation factor 3 subunit J); A0A182PNF4 (Eukaryotic translation initiation factor 3 subunit C); A0A182PP32 (eIF2B_5 domain-containing protein); A0A182PR01 (Eukaryotic translation initiation factor 3 subunit F); A0A182PTH2 (Eukaryotic translation initiation factor 3 subunit D); A0A182PTH5 (Eukaryotic translation initiation factor 3 subunit A); A0A182PU48 (Eukaryotic translation initiation factor 3 subunit H); A0A240PPM6 (MPN domain-containing protein)
Translation preinitiation complex: A0A182NZI9 (S1 motif domain-containing protein); A0A182P0Q0 (Eukaryotic translation initiation factor 3 subunit K); A0A182P1J5 (Eukaryotic translation initiation factor 3 subunit B); A0A182P928 (Uncharacterized protein); A0A182P9X5 (Eukaryotic translation initiation factor 3 subunit G); A0A182PB89 (SUI1 domain-containing protein); A0A182PBQ7 (Eukaryotic translation initiation factor 3 subunit M); A0A182PDT0 (Eukaryotic translation initiation factor 3 subunit L); A0A182PFG5 (S1-like domain-containing protein); A0A182PI91 (W2 domain-containing protein); A0A182PII8 (Eukaryotic translation initiation factor 3 subunit E); A0A182PMU6 (Eukaryotic translation initiation factor 3 subunit I); A0A182PMV3 (Eukaryotic translation initiation factor 3 subunit J); A0A182PNF4 (Eukaryotic translation initiation factor 3 subunit C); A0A182PP32 (eIF2B_5 domain-containing protein); A0A182PR01 (Eukaryotic translation initiation factor 3 subunit F); A0A182PTH2 (Eukaryotic translation initiation factor 3 subunit D); A0A182PTH5 (Eukaryotic translation initiation factor 3 subunit A); A0A182PU48 (Eukaryotic translation initiation factor 3 subunit H)
Eukaryotic translation initiation factor 3 complex: A0A182P0Q0 (Eukaryotic translation initiation factor 3 subunit K); A0A182P1J5 (Eukaryotic translation initiation factor 3 subunit B); A0A182P9X5 (Eukaryotic translation initiation factor 3 subunit G); A0A182PBQ7 (Eukaryotic translation initiation factor 3 subunit M); A0A182PDT0 (Eukaryotic translation initiation factor 3 subunit L); A0A182PII8 (Eukaryotic translation initiation factor 3 subunit E); A0A182PMU6 (Eukaryotic translation initiation factor 3 subunit I); A0A182PNF4 (Eukaryotic translation initiation factor 3 subunit C); A0A182PR01 (Eukaryotic translation initiation factor 3 subunit F); A0A182PTH2 (Eukaryotic translation initiation factor 3 subunit D); A0A182PU48 (Eukaryotic translation initiation factor 3 subunit H)
Eukaryotic translation initiation factor 3 complex: A0A182P1J5 (Eukaryotic translation initiation factor 3 subunit B); A0A182P9X5 (Eukaryotic translation initiation factor 3 subunit G); A0A182PII8 (Eukaryotic translation initiation factor 3 subunit E); A0A182PMU6 (Eukaryotic translation initiation factor 3 subunit I); A0A182PNF4 (Eukaryotic translation initiation factor 3 subunit C); A0A182PTH2 (Eukaryotic translation initiation factor 3 subunit D)
Eukaryotic translation initiation factor 3 complex: A0A182P0Q0 (Eukaryotic translation initiation factor 3 subunit K); A0A182PBQ7 (Eukaryotic translation initiation factor 3 subunit M); A0A182PDT0 (Eukaryotic translation initiation factor 3 subunit L); A0A182PR01 (Eukaryotic translation initiation factor 3 subunit F); A0A182PU48 (Eukaryotic translation initiation factor 3 subunit H)
Eukaryotic translation initiation factor 2 complex, and RNA-binding domain, S1, IF1 type: A0A182NZI9 (S1 motif domain-containing protein); A0A182P928 (Uncharacterized protein); A0A182PB89 (SUI1 domain-containing protein); A0A182PFG5 (S1-like domain-containing protein); A0A182PI91 (W2 domain-containing protein); A0A182PP32 (eIF2B_5 domain-containing protein)
Initiation factor 4G, and RNA strand-exchange activity: A0A182P600 (Uncharacterized protein); A0A182P7T6 (RRM domain-containing protein); A0A182PAP6 (MIF4G domain-containing protein); A0A182PE45 (RRM domain-containing protein); A0A182PFI1 (Uncharacterized protein)
Mitochondrial translation termination: A0A182NZF7 (Uncharacterized protein); A0A182NZN0 (Uncharacterized protein); A0A182P0L4 (39S ribosomal protein L52, mitochondrial); A0A182P1J1 (L51_S25_CI-B8 domain-containing protein); A0A182P422 (Uncharacterized protein); A0A182P4V6 (Uncharacterized protein); A0A182P4Y0 (CHCH domain-containing protein); A0A182P707 (Uncharacterized protein); A0A182P709 (Uncharacterized protein); A0A182P715 (Tim44 domain-containing protein); A0A182P7A7 (Uncharacterized protein); A0A182P7Z9 (39S ribosomal protein L10, mitochondrial); A0A182P8G0 (Ribosomal_L30 domain-containing protein); A0A182PA70 (39S ribosomal protein L37, mitochondrial); A0A182PAP9 (RF_PROK_I domain-containing protein); A0A182PAS4 (Ribosomal_S7 domain-containing protein); A0A182PC26 (RNase III domain-containing protein); A0A182PC51 (Uncharacterized protein); A0A182PCA0 (Uncharacterized protein); A0A182PDA9 (50S ribosomal protein L35); A0A182PDF6 (Uncharacterized protein); A0A182PDJ9 (Uncharacterized protein); A0A182PDV7 (AA_TRNA_LIGASE_II domain-containing protein); A0A182PE03 (Uncharacterized protein); A0A182PEE8 (Uncharacterized protein); A0A182PFB9 (Uncharacterized protein); A0A182PFP5 (Uncharacterized protein); A0A182PGI6 (Tr-type G domain-containing protein); A0A182PH66 (39S ribosomal protein L49, mitochondrial); A0A182PHD1 (Uncharacterized protein); A0A182PHJ5 (Uncharacterized protein); A0A182PHS3 (Uncharacterized protein); A0A182PII0 (Uncharacterized protein); A0A182PIL2 (Uncharacterized protein); A0A182PIW2 (28S ribosomal protein S35, mitochondrial); A0A182PKE3 (WD_REPEATS_REGION domain-containing protein); A0A182PKJ4 (Ribosomal_S10 domain-containing protein); A0A182PLG5 (Uncharacterized protein); A0A182PLM9 (Uncharacterized protein); A0A182PLQ9 (39S ribosomal protein L28, mitochondrial); A0A182PNL8 (S5 DRBM domain-containing protein); A0A182PNM9 (L51_S25_CI-B8 domain-containing protein); A0A182PNP6 (Uncharacterized protein); A0A182PP90 (Uncharacterized protein); A0A182PPV0 (Uncharacterized protein); A0A182PQC0 (Uncharacterized protein); A0A182PQC8 (Ribosomal_S10 domain-containing protein); A0A182PQX4 (Uncharacterized protein); A0A182PR67 (Uncharacterized protein); A0A182PR75 (Uncharacterized protein); A0A182PTN7 (Uncharacterized protein); A0A182PTY6 (Uncharacterized protein); A0A182PUH5 (Uncharacterized protein); A0A182PUI4 (Uncharacterized protein); A0A182PWP7 (Uncharacterized protein)
Organellar small ribosomal subunit, and RF-1 domain: A0A182P1J1 (L51_S25_CI-B8 domain-containing protein); A0A182P422 (Uncharacterized protein); A0A182P4V6 (Uncharacterized protein); A0A182P4Y0 (CHCH domain-containing protein); A0A182P709 (Uncharacterized protein); A0A182P715 (Tim44 domain-containing protein); A0A182PAP9 (RF_PROK_I domain-containing protein); A0A182PAS4 (Ribosomal_S7 domain-containing protein); A0A182PCA0 (Uncharacterized protein); A0A182PDF6 (Uncharacterized protein); A0A182PDJ9 (Uncharacterized protein); A0A182PDV7 (AA_TRNA_LIGASE_II domain-containing protein); A0A182PE03 (Uncharacterized protein); A0A182PEE8 (Uncharacterized protein); A0A182PFP5 (Uncharacterized protein); A0A182PGI6 (Tr-type G domain-containing protein); A0A182PHD1 (Uncharacterized protein); A0A182PHJ5 (Uncharacterized protein); A0A182PII0 (Uncharacterized protein); A0A182PIW2 (28S ribosomal protein S35, mitochondrial); A0A182PKE3 (WD_REPEATS_REGION domain-containing protein); A0A182PKJ4 (Ribosomal_S10 domain-containing protein); A0A182PLG5 (Uncharacterized protein); A0A182PNL8 (S5 DRBM domain-containing protein); A0A182PP90 (Uncharacterized protein); A0A182PPV0 (Uncharacterized protein); A0A182PQC0 (Uncharacterized protein); A0A182PQX4 (Uncharacterized protein); A0A182PR67 (Uncharacterized protein); A0A182PUH5 (Uncharacterized protein); A0A182PUI4 (Uncharacterized protein)
Organellar small ribosomal subunit: A0A182P1J1 (L51_S25_CI-B8 domain-containing protein); A0A182P422 (Uncharacterized protein); A0A182P4Y0 (CHCH domain-containing protein); A0A182PAS4 (Ribosomal_S7 domain-containing protein); A0A182PCA0 (Uncharacterized protein); A0A182PDF6 (Uncharacterized protein); A0A182PDJ9 (Uncharacterized protein); A0A182PE03 (Uncharacterized protein); A0A182PEE8 (Uncharacterized protein); A0A182PFP5 (Uncharacterized protein); A0A182PHD1 (Uncharacterized protein); A0A182PHJ5 (Uncharacterized protein); A0A182PIW2 (28S ribosomal protein S35, mitochondrial); A0A182PKE3 (WD_REPEATS_REGION domain-containing protein); A0A182PKJ4 (Ribosomal_S10 domain-containing protein); A0A182PLG5 (Uncharacterized protein); A0A182PNL8 (S5 DRBM domain-containing protein); A0A182PP90 (Uncharacterized protein); A0A182PPV0 (Uncharacterized protein); A0A182PQC0 (Uncharacterized protein); A0A182PQX4 (Uncharacterized protein); A0A182PR67 (Uncharacterized protein); A0A182PUI4 (Uncharacterized protein)
Organellar small ribosomal subunit: A0A182P4Y0 (CHCH domain-containing protein); A0A182PCA0 (Uncharacterized protein); A0A182PDJ9 (Uncharacterized protein); A0A182PE03 (Uncharacterized protein); A0A182PFP5 (Uncharacterized protein); A0A182PHD1 (Uncharacterized protein); A0A182PLG5 (Uncharacterized protein); A0A182PP90 (Uncharacterized protein); A0A182PQC0 (Uncharacterized protein); A0A182PUI4 (Uncharacterized protein)
Organellar small ribosomal subunit: A0A182P4Y0 (CHCH domain-containing protein); A0A182PCA0 (Uncharacterized protein); A0A182PE03 (Uncharacterized protein); A0A182PFP5 (Uncharacterized protein); A0A182PLG5 (Uncharacterized protein)
Organellar small ribosomal subunit: A0A182P1J1 (L51_S25_CI-B8 domain-containing protein); A0A182P422 (Uncharacterized protein); A0A182PAS4 (Ribosomal_S7 domain-containing protein); A0A182PDF6 (Uncharacterized protein); A0A182PEE8 (Uncharacterized protein); A0A182PHJ5 (Uncharacterized protein); A0A182PIW2 (28S ribosomal protein S35, mitochondrial); A0A182PKE3 (WD_REPEATS_REGION domain-containing protein); A0A182PKJ4 (Ribosomal_S10 domain-containing protein); A0A182PNL8 (S5 DRBM domain-containing protein)
Organellar small ribosomal subunit: A0A182P422 (Uncharacterized protein); A0A182PIW2 (28S ribosomal protein S35, mitochondrial); A0A182PKE3 (WD_REPEATS_REGION domain-containing protein); A0A182PKJ4 (Ribosomal_S10 domain-containing protein); A0A182PNL8 (S5 DRBM domain-containing protein)
Organellar large ribosomal subunit: A0A182NZF7 (Uncharacterized protein); A0A182NZN0 (Uncharacterized protein); A0A182P0L4 (39S ribosomal protein L52, mitochondrial); A0A182P707 (Uncharacterized protein); A0A182P7A7 (Uncharacterized protein); A0A182P7Z9 (39S ribosomal protein L10, mitochondrial); A0A182P8G0 (Ribosomal_L30 domain-containing protein); A0A182PA70 (39S ribosomal protein L37, mitochondrial); A0A182PC26 (RNase III domain-containing protein); A0A182PC51 (Uncharacterized protein); A0A182PDA9 (50S ribosomal protein L35); A0A182PFB9 (Uncharacterized protein); A0A182PH66 (39S ribosomal protein L49, mitochondrial); A0A182PHS3 (Uncharacterized protein); A0A182PIL2 (Uncharacterized protein); A0A182PLM9 (Uncharacterized protein); A0A182PLQ9 (39S ribosomal protein L28, mitochondrial); A0A182PNM9 (L51_S25_CI-B8 domain-containing protein); A0A182PNP6 (Uncharacterized protein); A0A182PQC8 (Ribosomal_S10 domain-containing protein); A0A182PR75 (Uncharacterized protein); A0A182PTN7 (Uncharacterized protein); A0A182PTY6 (Uncharacterized protein); A0A182PWP7 (Uncharacterized protein)
Organellar large ribosomal subunit: A0A182NZF7 (Uncharacterized protein); A0A182P707 (Uncharacterized protein); A0A182P7Z9 (39S ribosomal protein L10, mitochondrial); A0A182P8G0 (Ribosomal_L30 domain-containing protein); A0A182PC26 (RNase III domain-containing protein); A0A182PFB9 (Uncharacterized protein); A0A182PH66 (39S ribosomal protein L49, mitochondrial); A0A182PHS3 (Uncharacterized protein); A0A182PIL2 (Uncharacterized protein); A0A182PLQ9 (39S ribosomal protein L28, mitochondrial); A0A182PNM9 (L51_S25_CI-B8 domain-containing protein); A0A182PR75 (Uncharacterized protein); A0A182PTY6 (Uncharacterized protein); A0A182PWP7 (Uncharacterized protein)
Organellar large ribosomal subunit: A0A182NZF7 (Uncharacterized protein); A0A182P8G0 (Ribosomal_L30 domain-containing protein); A0A182PC26 (RNase III domain-containing protein); A0A182PH66 (39S ribosomal protein L49, mitochondrial); A0A182PHS3 (Uncharacterized protein); A0A182PNM9 (L51_S25_CI-B8 domain-containing protein); A0A182PR75 (Uncharacterized protein)
Organellar large ribosomal subunit: A0A182NZN0 (Uncharacterized protein); A0A182P0L4 (39S ribosomal protein L52, mitochondrial); A0A182P7A7 (Uncharacterized protein); A0A182PDA9 (50S ribosomal protein L35); A0A182PLM9 (Uncharacterized protein); A0A182PNP6 (Uncharacterized protein); A0A182PQC8 (Ribosomal_S10 domain-containing protein)
Mixed, incl. Tubulin, and Doublecortin domain: A0A182NZM0 (Uncharacterized protein); A0A182P247 (Uncharacterized protein); A0A182P4A2 (Uncharacterized protein); A0A182P9K5 (Transgelin); A0A182PAC2 (Uncharacterized protein); A0A182PAY7 (Uncharacterized protein); A0A182PD98 (Tubulin alpha chain); A0A182PE08 (Tubulin alpha chain); A0A182PE63 (Tubulin alpha chain); A0A182PE90 (Protein kinase domain-containing protein); A0A182PFV2 (Uncharacterized protein); A0A182PFV3 (Doublecortin domain-containing protein); A0A182PJ29 (Tubulin beta chain); A0A182PJ94 (Tubulin beta chain); A0A182PK01 (Uncharacterized protein); A0A182PLT0 (CH_2 domain-containing protein); A0A182PMH3 (Uncharacterized protein); A0A182PR82 (Uncharacterized protein); A0A182PRA2 (Uncharacterized protein); A0A182PRV6 (Tubulin alpha chain); A0A182PSZ6 (Uncharacterized protein); A0A182PTE6 (Transgelin); A0A182PU21 (Tubulin beta chain); A0A182PU28 (Uncharacterized protein); A0A182PU99 (Uncharacterized protein); A0A182PW78 (TACC_C domain-containing protein)
Organellar large ribosomal subunit, and Elongation factor Tu, domain 2: A0A182NZK8 (Uncharacterized protein); A0A182P0Q1 (39S ribosomal protein L12, mitochondrial); A0A182P133 (Elongation factor Tu); A0A182P2G0 (Uncharacterized protein); A0A182P6C0 (Ribosomal protein); A0A182P6V1 (Uncharacterized protein); A0A182P864 (39S ribosomal protein L11, mitochondrial); A0A182PAF2 (Uncharacterized protein); A0A182PAM8 (Elongation factor Ts, mitochondrial); A0A182PC36 (40S ribosomal protein S3); A0A182PE43 (Uncharacterized protein); A0A182PGA4 (Ribosomal_L16 domain-containing protein); A0A182PHE1 (Tr-type G domain-containing protein); A0A182PK78 (Uncharacterized protein); A0A182PKD5 (39S ribosomal protein L17, mitochondrial); A0A182PKY9 (RIBOSOMAL_L9 domain-containing protein); A0A182PLT2 (KOW domain-containing protein); A0A182PLX8 (Uncharacterized protein); A0A182PNR7 (Uncharacterized protein); A0A182PNW9 (Uncharacterized protein); A0A182PPV2 (Uncharacterized protein); A0A182PR72 (Uncharacterized protein); A0A182PRR1 (40S ribosomal protein S15); A0A182PSC2 (39S ribosomal protein L2, mitochondrial); A0A182PSG9 (39S ribosomal protein L1, mitochondrial); A0A182PTD8 (39S ribosomal protein L13, mitochondrial); A0A182PU31 (60S ribosomal protein L5); A0A182PVE6 (40S ribosomal protein S18); A0A182PVS0 (Uncharacterized protein); A0A182PW34 (39S ribosomal protein L15, mitochondrial); A0A182PW39 (Ribosomal_S17_N domain-containing protein); A0A240PM15 (39S ribosomal protein L20, mitochondrial)
Organellar large ribosomal subunit, and Ribosomal protein: A0A182NZK8 (Uncharacterized protein); A0A182P0Q1 (39S ribosomal protein L12, mitochondrial); A0A182P2G0 (Uncharacterized protein); A0A182P6C0 (Ribosomal protein); A0A182P6V1 (Uncharacterized protein); A0A182P864 (39S ribosomal protein L11, mitochondrial); A0A182PAF2 (Uncharacterized protein); A0A182PC36 (40S ribosomal protein S3); A0A182PE43 (Uncharacterized protein); A0A182PGA4 (Ribosomal_L16 domain-containing protein); A0A182PK78 (Uncharacterized protein); A0A182PKD5 (39S ribosomal protein L17, mitochondrial); A0A182PKY9 (RIBOSOMAL_L9 domain-containing protein); A0A182PLT2 (KOW domain-containing protein); A0A182PLX8 (Uncharacterized protein); A0A182PNR7 (Uncharacterized protein); A0A182PNW9 (Uncharacterized protein); A0A182PR72 (Uncharacterized protein); A0A182PRR1 (40S ribosomal protein S15); A0A182PSC2 (39S ribosomal protein L2, mitochondrial); A0A182PTD8 (39S ribosomal protein L13, mitochondrial); A0A182PU31 (60S ribosomal protein L5); A0A182PVE6 (40S ribosomal protein S18); A0A182PVS0 (Uncharacterized protein); A0A182PW34 (39S ribosomal protein L15, mitochondrial); A0A182PW39 (Ribosomal_S17_N domain-containing protein); A0A240PM15 (39S ribosomal protein L20, mitochondrial)
